Organism: Desmodus rotundus. Proteins placed by automatic annotation (unreviewed entries).

Member: 3-hydroxyacyl-[acyl-carrier-protein] dehydratase (EC 4.2.1.59); 3-oxoacyl-[acyl-carrier-protein] reductase (EC 1.1.1.100); beta-ketoacyl-[acyl-carrier-protein] synthase I (EC 2.3.1.41); [acyl-carrier-protein] S-malonyltransferase (EC 2.3.1.39); enoyl-[acyl-carrier-protein] reductase (NADPH, Re-specific) (EC 1.3.1.39); enoyl-[acyl-carrier-protein] reductase (EC 1.3.1.104); oleoyl-[acyl-carrier-protein] hydrolase (EC 3.1.2.14); [acyl-carrier-protein] S-acetyltransferase (EC 2.3.1.38). Genes: K9IPJ0
  a (3R)-hydroxyacyl-[ACP] = a (2E)-enoyl-[ACP] + H2O [RHEA:13097]
  (3R)-hydroxydecanoyl-[ACP] = (2E)-decenoyl-[ACP] + H2O [RHEA:41860]
  a (3R)-hydroxyacyl-[ACP] + NADP(+) = a 3-oxoacyl-[ACP] + NADPH + H(+) [RHEA:17397]
  a fatty acyl-[ACP] + malonyl-[ACP] + H(+) = a 3-oxoacyl-[ACP] + holo-[ACP] + CO2 [RHEA:22836]
  holo-[ACP] + malonyl-CoA = malonyl-[ACP] + CoA [RHEA:41792]
  dodecanoyl-[ACP] + malonyl-[ACP] + H(+) = 3-oxotetradecanoyl-[ACP] + holo-[ACP] + CO2 [RHEA:41884]
  hexanoyl-[ACP] + malonyl-[ACP] + H(+) = 3-oxooctanoyl-[ACP] + holo-[ACP] + CO2 [RHEA:41836]
  tetradecanoyl-[ACP] + malonyl-[ACP] + H(+) = 3-oxohexadecanoyl-[ACP] + holo-[ACP] + CO2 [RHEA:41900]
  octanoyl-[ACP] + malonyl-[ACP] + H(+) = 3-oxodecanoyl-[ACP] + holo-[ACP] + CO2 [RHEA:41852]
  decanoyl-[ACP] + malonyl-[ACP] + H(+) = 3-oxododecanoyl-[ACP] + holo-[ACP] + CO2 [RHEA:41868]
  butanoyl-[ACP] + malonyl-[ACP] + H(+) = 3-oxohexanoyl-[ACP] + holo-[ACP] + CO2 [RHEA:41820]
  a 2,3-saturated acyl-[ACP] + NADP(+) = a (2E)-enoyl-[ACP] + NADPH + H(+) [RHEA:22564]
  (3R)-hydroxyhexadecanoyl-[ACP] = (2E)-hexadecenoyl-[ACP] + H2O [RHEA:41908]
  (3R)-hydroxytetradecanoyl-[ACP] = (2E)-tetradecenoyl-[ACP] + H2O [RHEA:41892]
  3-oxobutanoyl-[ACP] + NADPH + H(+) = (3R)-hydroxybutanoyl-[ACP] + NADP(+) [RHEA:41804]
  3-oxohexadecanoyl-[ACP] + NADPH + H(+) = (3R)-hydroxyhexadecanoyl-[ACP] + NADP(+) [RHEA:41904]
  (3R)-hydroxyoctanoyl-[ACP] = (2E)-octenoyl-[ACP] + H2O [RHEA:41844]
  (3R)-hydroxybutanoyl-[ACP] = (2E)-butenoyl-[ACP] + H2O [RHEA:41808]
  3-oxooctanoyl-[ACP] + NADPH + H(+) = (3R)-hydroxyoctanoyl-[ACP] + NADP(+) [RHEA:41840]
  (2E)-butenoyl-[ACP] + NADPH + H(+) = butanoyl-[ACP] + NADP(+) [RHEA:41812]
  (3R)-hydroxyhexanoyl-[ACP] = (2E)-hexenoyl-[ACP] + H2O [RHEA:41828]
  3-oxodecanoyl-[ACP] + NADPH + H(+) = (3R)-hydroxydecanoyl-[ACP] + NADP(+) [RHEA:41856]
  (3R)-hydroxydodecanoyl-[ACP] = (2E)-dodecenoyl-[ACP] + H2O [RHEA:41876]
  3-oxohexanoyl-[ACP] + NADPH + H(+) = (3R)-hydroxyhexanoyl-[ACP] + NADP(+) [RHEA:41824]
  hexadecanoyl-[ACP] + malonyl-[ACP] + H(+) = 3-oxooctadecanoyl-[ACP] + holo-[ACP] + CO2 [RHEA:41916]
  hexadecanoyl-[ACP] + H2O = hexadecanoate + holo-[ACP] + H(+) [RHEA:41932]
  (2E)-decenoyl-[ACP] + NADPH + H(+) = decanoyl-[ACP] + NADP(+) [RHEA:41864]
  (2E)-dodecenoyl-[ACP] + NADPH + H(+) = dodecanoyl-[ACP] + NADP(+) [RHEA:41880]
  (2E)-octenoyl-[ACP] + NADPH + H(+) = octanoyl-[ACP] + NADP(+) [RHEA:41848]
  (3R)-hydroxyoctadecanoyl-[ACP] = (2E)-octadecenoyl-[ACP] + H2O [RHEA:41924]
  3-oxooctadecanoyl-[ACP] + NADPH + H(+) = (3R)-hydroxyoctadecanoyl-[ACP] + NADP(+) [RHEA:41920]
  tetradecanoyl-[ACP] + H2O = tetradecanoate + holo-[ACP] + H(+) [RHEA:30123]
  acetyl-[ACP] + malonyl-[ACP] + H(+) = 3-oxobutanoyl-[ACP] + holo-[ACP] + CO2 [RHEA:41800]
  3-oxotetradecanoyl-[ACP] + NADPH + H(+) = (3R)-hydroxytetradecanoyl-[ACP] + NADP(+) [RHEA:41888]
  (2E)-octadecenoyl-[ACP] + NADPH + H(+) = octadecanoyl-[ACP] + NADP(+) [RHEA:41928]
  (2E)-tetradecenoyl-[ACP] + NADPH + H(+) = tetradecanoyl-[ACP] + NADP(+) [RHEA:41896]
  holo-[ACP] + acetyl-CoA = acetyl-[ACP] + CoA [RHEA:41788]
  3-oxododecanoyl-[ACP] + NADPH + H(+) = (3R)-hydroxydodecanoyl-[ACP] + NADP(+) [RHEA:41872]
  (2E)-hexenoyl-[ACP] + NADPH + H(+) = hexanoyl-[ACP] + NADP(+) [RHEA:41832]
  (2E)-hexadecenoyl-[ACP] + NADPH + H(+) = hexadecanoyl-[ACP] + NADP(+) [RHEA:41912]
Member: very-long-chain 3-oxoacyl-CoA synthase (EC 2.3.1.199). Genes: ELOVL7 (K9IHL4)
  a very-long-chain acyl-CoA + malonyl-CoA + H(+) = a very-long-chain 3-oxoacyl-CoA + CO2 + CoA [RHEA:32727]
Member: very-long-chain 3-oxoacyl-CoA synthase (EC 2.3.1.199). Genes: ELOVL6 (K9IX11)
  a very-long-chain acyl-CoA + malonyl-CoA + H(+) = a very-long-chain 3-oxoacyl-CoA + CO2 + CoA [RHEA:32727]
  hexadecanoyl-CoA + malonyl-CoA + H(+) = 3-oxooctadecanoyl-CoA + CO2 + CoA [RHEA:35315]
  (9Z,12Z,15Z)-octadecatrienoyl-CoA + malonyl-CoA + H(+) = (11Z,14Z,17Z)-3-oxoeicosatrienoyl-CoA + CO2 + CoA [RHEA:36523]
  (9Z,12Z)-octadecadienoyl-CoA + malonyl-CoA + H(+) = (11Z,14Z)-3-oxoicosa-11,14-dienoyl-CoA + CO2 + CoA [RHEA:36503]
  (9Z)-octadecenoyl-CoA + malonyl-CoA + H(+) = 3-oxo-(11Z)-eicosenoyl-CoA + CO2 + CoA [RHEA:36511]
  (9Z)-hexadecenoyl-CoA + malonyl-CoA + H(+) = 3-oxo-(11Z)-octadecenoyl-CoA + CO2 + CoA [RHEA:39675]
  tetradecanoyl-CoA + malonyl-CoA + H(+) = 3-oxohexadecanoyl-CoA + CO2 + CoA [RHEA:39167]
  dodecanoyl-CoA + malonyl-CoA + H(+) = 3-oxotetradecanoyl-CoA + CO2 + CoA [RHEA:60140]
Member: very-long-chain (3R)-3-hydroxyacyl-CoA dehydratase (EC 4.2.1.134). Genes: K9IWZ7
  a very-long-chain (3R)-3-hydroxyacyl-CoA = a very-long-chain (2E)-enoyl-CoA + H2O [RHEA:45812]
  (3R)-hydroxyhexadecanoyl-CoA = (2E)-hexadecenoyl-CoA + H2O [RHEA:39159]

Pathway: fatty acid biosynthesis (lipid metabolism) in Desmodus rotundus.
